Alanine, aspartate and glutamate metabolism - Clavibacter capsici
KEGG pathway ccap00250
Organism: Clavibacter capsici (Prokaryotes > Bacteria > Actinomycetota > Clavibacter)
Projected from a reference pathway through KEGG orthologs, so not all of it need apply to this organism.
Class: Metabolism > Amino acid metabolism

## GABA (gamma-Aminobutyrate) shunt (module M00027, partly present)
1. L-Glutamate => 4-Aminobutanoate. Reaction R00261. No gene is listed for this step.
2. 4-Aminobutanoate <=> Succinate semialdehyde. 4-Aminobutanoate + 2-Oxoglutarate <=> Succinate semialdehyde + L-Glutamate (R01648, EC 2.6.1.19). Catalysed by 4-aminobutyrate aminotransferase / (S)-3-amino-2-methylpropionate transaminase / 5-aminovalerate transaminase: AES38_10565.
3. Succinate semialdehyde => Succinate. Succinate semialdehyde + NAD+ + H2O <=> Succinate + NADH + H+ (R00713, EC 1.2.1.16). Catalysed by succinate-semialdehyde dehydrogenase / glutarate-semialdehyde dehydrogenase: AES38_00465, AES38_04225. Alternatively: Succinate semialdehyde + NADP+ + H2O <=> Succinate + NADPH + H+ (R00714, EC 1.2.1.16, 1.2.1.79). Catalysed by succinate-semialdehyde dehydrogenase / glutarate-semialdehyde dehydrogenase: AES38_00465, AES38_04225.

## Further reactions
L-Glutamate <=> Ammonia + 2-Oxoglutarate. L-Glutamate + NADP+ + H2O <=> 2-Oxoglutarate + Ammonia + NADPH + H+ (R00248, EC 1.4.1.13). Catalysed by glutamate synthase (NADPH) large chain: AES38_08525; glutamate synthase (NADPH) small chain: gltD (AES38_08520).
L-Glutamine + 2-Oxoglutarate => L-Glutamate. 2 L-Glutamate + NADP+ <=> L-Glutamine + 2-Oxoglutarate + NADPH + H+ (R00114, EC 1.4.1.13). Catalysed by glutamate synthase (NADPH) large chain: AES38_08525; glutamate synthase (NADPH) small chain: gltD.
L-Glutamate => L-Glutamine. ATP + L-Glutamate + Ammonia <=> ADP + Orthophosphate + L-Glutamine (R00253, EC 6.3.1.2). Catalysed by glutamine synthetase: AES38_07870, AES38_07880.
L-Glutamine => Ammonia + L-Glutamate. L-Glutamine + H2O <=> L-Glutamate + Ammonia (R00256, EC 3.5.1.2, 6.3.5.5). Catalysed by glutaminase: AES38_00160; carbamoyl-phosphate synthase large subunit: carB (AES38_08635); carbamoyl-phosphate synthase small subunit: AES38_08640; phosphoribosylformylglycinamidine synthase subunit PurQ / glutaminase: AES38_03115.
L-Glutamine => Carbamoyl phosphate. 2 ATP + L-Glutamine + HCO3- + H2O <=> 2 ADP + Orthophosphate + L-Glutamate + Carbamoyl phosphate (R00575, EC 6.3.5.5). Catalysed by carbamoyl-phosphate synthase large subunit: carB; carbamoyl-phosphate synthase small subunit: AES38_08640.
L-Glutamine => D-Glucosamine 6-phosphate. L-Glutamine + D-Fructose 6-phosphate <=> L-Glutamate + D-Glucosamine 6-phosphate (R00768, EC 2.6.1.16). Catalysed by glutamine---fructose-6-phosphate transaminase (isomerizing): AES38_12445.
L-Glutamine => 5-Phosphoribosylamine. 5-Phosphoribosylamine + Diphosphate + L-Glutamate <=> L-Glutamine + 5-Phospho-alpha-D-ribose 1-diphosphate + H2O (R01072, EC 2.4.2.14). Catalysed by amidophosphoribosyltransferase: AES38_03230.
Pyruvate => L-Alanine. L-Alanine + NAD+ + H2O <=> Pyruvate + Ammonia + NADH + H+ (R00396, EC 1.4.1.1). Catalysed by alanine dehydrogenase: AES38_14075.
L-Aspartate <=> Oxaloacetate. L-Aspartate + 2-Oxoglutarate <=> Oxaloacetate + L-Glutamate (R00355, EC 2.6.1.1). Catalysed by aspartate aminotransferase: AES38_13530.
L-Asparagine => L-Aspartate. L-Asparagine + H2O <=> L-Aspartate + Ammonia (R00485, EC 3.5.1.1). Catalysed by L-asparaginase: AES38_05320.
L-Aspartate => Fumarate. L-Aspartate <=> Fumarate + Ammonia (R00490, EC 4.3.1.1). Catalysed by aspartate ammonia-lyase: aspA (AES38_10120).
L-Aspartate => N6-(1,2-Dicarboxyethyl)-AMP. GTP + IMP + L-Aspartate <=> GDP + Orthophosphate + N6-(1,2-Dicarboxyethyl)-AMP (R01135, EC 6.3.4.4). Catalysed by adenylosuccinate synthase: AES38_02940.
N6-(1,2-Dicarboxyethyl)-AMP => Fumarate. N6-(1,2-Dicarboxyethyl)-AMP <=> Fumarate + AMP (R01083, EC 4.3.2.2). Catalysed by adenylosuccinate lyase: AES38_14390.
L-Aspartate => N-Carbamoyl-L-aspartate. Carbamoyl phosphate + L-Aspartate <=> Orthophosphate + N-Carbamoyl-L-aspartate (R01397, EC 2.1.3.2). Catalysed by aspartate carbamoyltransferase catalytic subunit: AES38_08655.
L-Aspartate => N-(L-Arginino)succinate. ATP + L-Citrulline + L-Aspartate <=> AMP + Diphosphate + N-(L-Arginino)succinate (R01954, EC 6.3.4.5). Catalysed by argininosuccinate synthase: AES38_09715.
N-(L-Arginino)succinate => Fumarate. N-(L-Arginino)succinate <=> Fumarate + L-Arginine (R01086, EC 4.3.2.1). Catalysed by argininosuccinate lyase: AES38_09710.
